# Coenzyme metabolism > prenylquinone biosynthesis > plastoquinone biosynthesis > MSBQ-methyltransferase (APG1)

Organism: Vaccinium macrocarpon
Source: MapMan bin assignment (PLAZA 5.0)

Genes assigned to this bin (4):
- vmacro02619
- vmacro08388
- vmacro08389
- vmacro14884

Identifier: 7.8.4.2
Parent bin: Coenzyme metabolism > prenylquinone biosynthesis > plastoquinone biosynthesis
